L-histidine biosynthesis in Oscillochloris trichoides DG-6

Class: Amino-acid biosynthesis. Proteins placed by automatic annotation (unreviewed entries).

Sub-pathway: L-histidine from 5-phospho-alpha-D-ribose 1-diphosphate
Step 1 of 9: ATP phosphoribosyltransferase (EC 2.4.2.17). Genes: hisG (OSCT_0879, E1IC28)
  1-(5-phospho-beta-D-ribosyl)-ATP + diphosphate = 5-phospho-alpha-D-ribose 1-diphosphate + ATP [RHEA:18473]
Step 3 of 9: phosphoribosyl-AMP cyclohydrolase (EC 3.5.4.19); phosphoribosyl-ATP diphosphatase (EC 3.6.1.31). Genes: hisI (OSCT_0221, E1IA70)
  1-(5-phospho-beta-D-ribosyl)-5'-AMP + H2O = 1-(5-phospho-beta-D-ribosyl)-5-[(5-phospho-beta-D-ribosylamino)methylideneamino]imidazole-4-carboxamide [RHEA:20049]
  1-(5-phospho-beta-D-ribosyl)-ATP + H2O = 1-(5-phospho-beta-D-ribosyl)-5'-AMP + diphosphate + H(+) [RHEA:22828]
Step 4 of 9: 1-(5-phosphoribosyl)-5-[(5-phosphoribosylamino)methylideneamino]imidazole-4-carboxamide isomerase (EC 5.3.1.16). Genes: hisA (OSCT_2842, E1IHP1)
  1-(5-phospho-beta-D-ribosyl)-5-[(5-phospho-beta-D-ribosylamino)methylideneamino]imidazole-4-carboxamide = 5-[(5-phospho-1-deoxy-D-ribulos-1-ylimino)methylamino]-1-(5-phospho-beta-D-ribosyl)imidazole-4-carboxamide [RHEA:15469]
Step 5 of 9: imidazole glycerol-phosphate synthase (EC 4.3.2.10). Genes: OSCT_2035 (E1IFD4)
  5-[(5-phospho-1-deoxy-D-ribulos-1-ylimino)methylamino]-1-(5-phospho-beta-D-ribosyl)imidazole-4-carboxamide + L-glutamine = D-erythro-1-(imidazol-4-yl)glycerol 3-phosphate + 5-amino-1-(5-phospho-beta-D-ribosyl)imidazole-4-carboxamide + L-glutamate + H(+) [RHEA:24793]
Step 5 of 9: imidazole glycerol-phosphate synthase (EC 4.3.2.10); glutaminase (EC 3.5.1.2). Genes: hisH (OSCT_2843, E1IHP2)
  5-[(5-phospho-1-deoxy-D-ribulos-1-ylimino)methylamino]-1-(5-phospho-beta-D-ribosyl)imidazole-4-carboxamide + L-glutamine = D-erythro-1-(imidazol-4-yl)glycerol 3-phosphate + 5-amino-1-(5-phospho-beta-D-ribosyl)imidazole-4-carboxamide + L-glutamate + H(+) [RHEA:24793]
  L-glutamine + H2O = L-glutamate + NH4(+) [RHEA:15889]
Step 6 of 9: imidazoleglycerol-phosphate dehydratase (EC 4.2.1.19). Genes: hisB (OSCT_3069, E1IIB8)
  D-erythro-1-(imidazol-4-yl)glycerol 3-phosphate = 3-(imidazol-4-yl)-2-oxopropyl phosphate + H2O [RHEA:11040]
Step 7 of 9: histidinol-phosphate transaminase (EC 2.6.1.9). Genes: hisC (OSCT_0659, E1IBF8), hisC (OSCT_1063, E1ICL2)
  L-histidinol phosphate + 2-oxoglutarate = 3-(imidazol-4-yl)-2-oxopropyl phosphate + L-glutamate [RHEA:23744]
Step 9 of 9: histidinol dehydrogenase (EC 1.1.1.23). Genes: hisD (OSCT_0845, E1IBZ4)
  L-histidinol + 2 NAD(+) + H2O = L-histidine + 2 NADH + 3 H(+) [RHEA:20641]

Not placed at a step:
Other members. Genes: hisZ (OSCT_0877, E1IC26)
